Biosynthesis of various antibiotics - Corynebacterium liangguodongii
KEGG pathway clia00998
Organism: Corynebacterium liangguodongii (Prokaryotes > Bacteria > Actinomycetota > Corynebacterium)
Derived from the reference map by orthology, which does not show that the pathway is active here.
Class: Metabolism > Biosynthesis of other secondary metabolites

[Reactions]
Anthraniloyl-CoA => 2-Methylquinolin-4-ol. Anthraniloyl-CoA + 2 Malonyl-CoA <=> 2-Methylquinolin-4-ol + 3 CO2 + 3 CoA (R12049, EC 2.3.1.-). Catalysed by acyl carrier protein: C3E79_07950.
O-Phospho-L-serine => N-[(2S)-2-Amino-2-carboxyethyl]-L-glutamate. O-Phospho-L-serine + L-Glutamate <=> N-[(2S)-2-Amino-2-carboxyethyl]-L-glutamate + Orthophosphate (R11705, EC 2.5.1.140). Catalysed by N-(2-amino-2-carboxyethyl)-L-glutamate synthase: C3E79_04860.
